Vesicle trafficking > post-Golgi trafficking > clathrin coated vesicle (CCV) machinery > TPLATE cargo co-adaptor complex > component CAP1/ECA4
Asparagus officinalis, MapMan bin assignment (PLAZA 5.0)

Identifier: 22.3.1.7.6
Parent bin: Vesicle trafficking > post-Golgi trafficking > clathrin coated vesicle (CCV) machinery > TPLATE cargo co-adaptor complex

Genes assigned to this bin (2):
- evm.TU.AsparagusV1_03.3059.V1.1
- evm.TU.AsparagusV1_08.727.V1.1
